Organism: Trifolium pratense
Source: MapMan bin assignment (PLAZA 5.0)

Genes assigned to this bin (8):
TPR.G12966, TPR.G1343, TPR.G22313, TPR.G24513, TPR.G27319, TPR.G28691, TPR.G35287, TPR.G6341

MapMan bin: Vesicle trafficking > endocytic trafficking > ubiquitylated cargo adaptation > ubiquitin adaptor protein (TOL)
Identifier: 22.4.3.1
Parent bin: Vesicle trafficking > endocytic trafficking > ubiquitylated cargo adaptation
